Phenylalanine, tyrosine and tryptophan biosynthesis - Sphingomonas melonis
KEGG pathway smy00400
Organism: Sphingomonas melonis (Prokaryotes > Bacteria > Alphaproteobacteria > Sphingomonas)
Genes are placed on KEGG's reference pathway by orthology. The organism may not use every step.
Class: Metabolism > Amino acid metabolism

Shikimate pathway, phosphoenolpyruvate + erythrose-4P => chorismate (module M00022, complete in this genome):
(1) Phosphoenolpyruvate + D-Erythrose 4-phosphate => 2-Dehydro-3-deoxy-D-arabino-heptonate 7-phosphate. Phosphoenolpyruvate + D-Erythrose 4-phosphate + H2O <=> 2-Dehydro-3-deoxy-D-arabino-heptonate 7-phosphate + Orthophosphate (R01826, EC 2.5.1.54). Catalysed by 3-deoxy-7-phosphoheptulonate synthase: BJP26_07180.
(2) 2-Dehydro-3-deoxy-D-arabino-heptonate 7-phosphate => 3-Dehydroquinate. 2-Dehydro-3-deoxy-D-arabino-heptonate 7-phosphate <=> 3-Dehydroquinate + Orthophosphate (R03083, EC 4.2.3.4). Catalysed by 3-dehydroquinate synthase: BJP26_07555.
(3) 3-Dehydroquinate <=> 3-Dehydroshikimate. 3-Dehydroquinate <=> 3-Dehydroshikimate + H2O (R03084, EC 4.2.1.10). Catalysed by 3-dehydroquinate dehydratase II: BJP26_06020.
(4) 3-Dehydroshikimate <=> Shikimate. Reaction R02413. No gene is listed for this step.
(5) Shikimate => Shikimate 3-phosphate. ATP + Shikimate <=> ADP + Shikimate 3-phosphate (R02412, EC 2.7.1.71). Catalysed by shikimate kinase: BJP26_07560.
(6) Shikimate 3-phosphate <=> 5-O-(1-Carboxyvinyl)-3-phosphoshikimate. Phosphoenolpyruvate + Shikimate 3-phosphate <=> Orthophosphate + 5-O-(1-Carboxyvinyl)-3-phosphoshikimate (R03460, EC 2.5.1.19). Catalysed by 3-phosphoshikimate 1-carboxyvinyltransferase: BJP26_18010.
(7) 5-O-(1-Carboxyvinyl)-3-phosphoshikimate => Chorismate. 5-O-(1-Carboxyvinyl)-3-phosphoshikimate <=> Chorismate + Orthophosphate (R01714, EC 4.2.3.5). Catalysed by chorismate synthase: BJP26_00085.

Tryptophan biosynthesis, chorismate => tryptophan (module M00023, complete in this genome):
(1) Chorismate => Anthranilate. Chorismate + Ammonia <=> Anthranilate + Pyruvate + H2O (R00985, EC 4.1.3.27). Catalysed by anthranilate synthase component I: BJP26_10005; anthranilate synthase component II: BJP26_10015. Alternatively: Chorismate + L-Glutamine <=> Anthranilate + Pyruvate + L-Glutamate (R00986, EC 4.1.3.27). Catalysed by anthranilate synthase component I: BJP26_10005; anthranilate synthase component II: BJP26_10015.
(2) Anthranilate <=> N-(5-Phospho-D-ribosyl)anthranilate. N-(5-Phospho-D-ribosyl)anthranilate + Diphosphate <=> Anthranilate + 5-Phospho-alpha-D-ribose 1-diphosphate (R01073, EC 2.4.2.18). Catalysed by anthranilate phosphoribosyltransferase: BJP26_10020.
(3) N-(5-Phospho-D-ribosyl)anthranilate <=> 1-(2-Carboxyphenylamino)-1-deoxy-D-ribulose 5-phosphate (R03509, EC 5.3.1.24). Catalysed by phosphoribosylanthranilate isomerase: BJP26_16135, BJP26_07470.
(4) 1-(2-Carboxyphenylamino)-1-deoxy-D-ribulose 5-phosphate <=> Indoleglycerol phosphate. 1-(2-Carboxyphenylamino)-1-deoxy-D-ribulose 5-phosphate <=> Indoleglycerol phosphate + CO2 + H2O (R03508, EC 4.1.1.48). Catalysed by indole-3-glycerol phosphate synthase: BJP26_10025.
(5) Indoleglycerol phosphate <=> L-Tryptophan. L-Serine + Indoleglycerol phosphate <=> L-Tryptophan + D-Glyceraldehyde 3-phosphate + H2O (R02722, EC 4.2.1.20). Catalysed by tryptophan synthase alpha chain: BJP26_07460; tryptophan synthase beta chain: BJP26_07465.

Phenylalanine biosynthesis, chorismate => phenylpyruvate => phenylalanine (module M00024, partly present):
(1) Chorismate <=> Prephenate (R01715, EC 5.4.99.5). Catalysed by chorismate mutase: BJP26_06580.
(2) Prephenate => Phenylpyruvate. Prephenate <=> Phenylpyruvate + H2O + CO2 (R01373, EC 4.2.1.51). Catalysed by prephenate dehydratase: BJP26_00140.
(3) Phenylpyruvate <=> L-Phenylalanine. L-Phenylalanine + 2-Oxoglutarate <=> Phenylpyruvate + L-Glutamate (R00694, EC 2.6.1.1, 2.6.1.9). Catalysed by aspartate aminotransferase: BJP26_04195; histidinol-phosphate aminotransferase: BJP26_02945.

Further reactions:
- Prephenate <=> 3-(4-Hydroxyphenyl)pyruvate. Prephenate + NAD+ <=> 3-(4-Hydroxyphenyl)pyruvate + CO2 + NADH + H+ (R01728, EC 1.3.1.12). Catalysed by cyclohexadieny/prephenate dehydrogenase: BJP26_02950.
- 3-(4-Hydroxyphenyl)pyruvate <=> L-Tyrosine. L-Tyrosine + 2-Oxoglutarate <=> 3-(4-Hydroxyphenyl)pyruvate + L-Glutamate (R00734, EC 2.6.1.1, 2.6.1.9). Catalysed by aspartate aminotransferase: BJP26_04195; histidinol-phosphate aminotransferase: BJP26_02945.
- L-Arogenate => L-Tyrosine. L-Arogenate + NAD+ <=> L-Tyrosine + CO2 + NADH + H+ (R00732, EC 1.3.1.43). Catalysed by cyclohexadieny/prephenate dehydrogenase: BJP26_02950.
- L-Arogenate => L-Phenylalanine. L-Arogenate <=> L-Phenylalanine + H2O + CO2 (R00691, EC 4.2.1.51). Catalysed by prephenate dehydratase: BJP26_00140.
- Indoleglycerol phosphate <=> Indole. Indoleglycerol phosphate <=> Indole + D-Glyceraldehyde 3-phosphate (R02340, EC 4.2.1.20). Catalysed by tryptophan synthase alpha chain: BJP26_07460; tryptophan synthase beta chain: BJP26_07465.
- Indole => L-Tryptophan. L-Serine + Indole <=> L-Tryptophan + H2O (R00674, EC 4.2.1.20). Catalysed by tryptophan synthase alpha chain: BJP26_07460; tryptophan synthase beta chain: BJP26_07465.
- L-Phenylalanine => L-Tyrosine. Tetrahydrobiopterin + L-Phenylalanine + Oxygen <=> Dihydrobiopterin + L-Tyrosine + H2O (R01795, EC 1.14.16.1). Catalysed by phenylalanine-4-hydroxylase: BJP26_12830.

Modules complete in this genome:
- Shikimate pathway, phosphoenolpyruvate + erythrose-4P => chorismate (M00022)
- Tryptophan biosynthesis, chorismate => tryptophan (M00023)
